Organism: Desulfobotulus mexicanus. Proteins placed by automatic annotation (unreviewed entries).

Member: 3-hydroxyacyl-CoA dehydrogenase (EC 1.1.1.35). Genes: FIM25_11810 (A0A5S5MEG6)
  a (3S)-3-hydroxyacyl-CoA + NAD(+) = a 3-oxoacyl-CoA + NADH + H(+) [RHEA:22432]
Other members. Genes: FIM25_00625 (A0A5Q4VGM0)

Pathway: fatty acid beta-oxidation (lipid metabolism) in Desulfobotulus mexicanus.
